Organism: Nocardioides daedukensis. Proteins placed by automatic annotation (unreviewed entries).

Sub-pathway: L-histidine from 5-phospho-alpha-D-ribose 1-diphosphate
Step 1 of 9: ATP phosphoribosyltransferase (EC 2.4.2.17). Genes: hisG (BJ980_000370, A0A7Y9UNR9)
  1-(5-phospho-beta-D-ribosyl)-ATP + diphosphate = 5-phospho-alpha-D-ribose 1-diphosphate + ATP [RHEA:18473]
Step 2 of 9: phosphoribosyl-ATP diphosphatase (EC 3.6.1.31). Genes: hisE (BJ980_000369, A0A7Y9UPF7)
  1-(5-phospho-beta-D-ribosyl)-ATP + H2O = 1-(5-phospho-beta-D-ribosyl)-5'-AMP + diphosphate + H(+) [RHEA:22828]
Step 3 of 9: phosphoribosyl-AMP cyclohydrolase (EC 3.5.4.19); phosphoribosyl-ATP diphosphatase (EC 3.6.1.31). Genes: hisI (BJ980_000866, A0A7Y9UMW8)
  1-(5-phospho-beta-D-ribosyl)-5'-AMP + H2O = 1-(5-phospho-beta-D-ribosyl)-5-[(5-phospho-beta-D-ribosylamino)methylideneamino]imidazole-4-carboxamide [RHEA:20049]
  1-(5-phospho-beta-D-ribosyl)-ATP + H2O = 1-(5-phospho-beta-D-ribosyl)-5'-AMP + diphosphate + H(+) [RHEA:22828]
Step 4 of 9: 1-(5-phosphoribosyl)-5-[(5-phosphoribosylamino)methylideneamino]imidazole-4-carboxamide isomerase (EC 5.3.1.16). Genes: hisA (BJ980_000872, A0A7Y9RZ25)
  1-(5-phospho-beta-D-ribosyl)-5-[(5-phospho-beta-D-ribosylamino)methylideneamino]imidazole-4-carboxamide = 5-[(5-phospho-1-deoxy-D-ribulos-1-ylimino)methylamino]-1-(5-phospho-beta-D-ribosyl)imidazole-4-carboxamide [RHEA:15469]
Step 5 of 9: imidazole glycerol-phosphate synthase (EC 4.3.2.10). Genes: hisF (BJ980_000871, A0A7Y9S0D8)
  5-[(5-phospho-1-deoxy-D-ribulos-1-ylimino)methylamino]-1-(5-phospho-beta-D-ribosyl)imidazole-4-carboxamide + L-glutamine = D-erythro-1-(imidazol-4-yl)glycerol 3-phosphate + 5-amino-1-(5-phospho-beta-D-ribosyl)imidazole-4-carboxamide + L-glutamate + H(+) [RHEA:24793]
Step 5 of 9: imidazole glycerol-phosphate synthase (EC 4.3.2.10); glutaminase (EC 3.5.1.2). Genes: hisH (BJ980_000873, A0A7Y9S1S7)
  5-[(5-phospho-1-deoxy-D-ribulos-1-ylimino)methylamino]-1-(5-phospho-beta-D-ribosyl)imidazole-4-carboxamide + L-glutamine = D-erythro-1-(imidazol-4-yl)glycerol 3-phosphate + 5-amino-1-(5-phospho-beta-D-ribosyl)imidazole-4-carboxamide + L-glutamate + H(+) [RHEA:24793]
  L-glutamine + H2O = L-glutamate + NH4(+) [RHEA:15889]
Step 6 of 9: imidazoleglycerol-phosphate dehydratase (EC 4.2.1.19). Genes: hisB (BJ980_000874, A0A7Y9RWH7)
  D-erythro-1-(imidazol-4-yl)glycerol 3-phosphate = 3-(imidazol-4-yl)-2-oxopropyl phosphate + H2O [RHEA:11040]
Step 7 of 9: histidinol-phosphate transaminase (EC 2.6.1.9). Genes: hisC (BJ980_000875, A0A7Y9RWH8)
  L-histidinol phosphate + 2-oxoglutarate = 3-(imidazol-4-yl)-2-oxopropyl phosphate + L-glutamate [RHEA:23744]
Step 8 of 9: histidinol-phosphatase (EC 3.1.3.15). Genes: BJ980_003459 (A0A7Y9US51)
  L-histidinol phosphate + H2O = L-histidinol + phosphate [RHEA:14465]
Step 9 of 9: histidinol dehydrogenase (EC 1.1.1.23). Genes: hisD (BJ980_000876, A0A7Y9S0L6)
  L-histidinol + 2 NAD(+) + H2O = L-histidine + 2 NADH + 3 H(+) [RHEA:20641]

Pathway: L-histidine biosynthesis (amino-acid biosynthesis) in Nocardioides daedukensis.
